Molybdopterin biosynthesis in Candidatus Melainabacteria bacterium

Genome GCA_016699165.1 (Other_Bacteria); 8 of 12 orthologous groups present.

- MoaA, GTP 3',8-cyclase MoaA (COG2896; EC 4.1.99.22): IPG59_11005 (QQR59979.1, 335 aa)
  GTP + AH2 + S-adenosyl-L-methionine = (8S)-3',8-cyclo-7,8-dihydroguanosine 5'-triphosphate + 5'-deoxyadenosine + L-methionine + A + H(+)
- MoaC, Molybdenum cofactor biosynthesis enzyme MoaC (COG0315; EC 4.6.1.17): IPG59_11010 (QQR59980.1, 325 aa)
  (8S)-3',8-cyclo-7,8-dihydroguanosine 5'-triphosphate = cyclic pyranopterin phosphate + diphosphate
- MoaE, Molybdopterin synthase catalytic subunit MoaE (COG0314; EC 2.8.1.12): IPG59_11000 (QQR59978.1, 154 aa)
  2 [molybdopterin-synthase sulfur-carrier protein]-C-terminal-Gly-aminoethanethioate + cyclic pyranopterin phosphate + H2O = molybdopterin + 2 [molybdopterin-synthase sulfur-carrier protein]-C-terminal Gly-Gly + 2 H(+)
- MoaD, Molybdopterin synthase sulfur carrier subunit MoaD (COG1977; EC 2.8.1.12): IPG59_10995 (QQR59977.1, 86 aa)
  2 [molybdopterin-synthase sulfur-carrier protein]-C-terminal-Gly-aminoethanethioate + cyclic pyranopterin phosphate + H2O = molybdopterin + 2 [molybdopterin-synthase sulfur-carrier protein]-C-terminal Gly-Gly + 2 H(+)
- MobA, Molybdopterin-guanine dinucleotide biosynthesis protein A (COG0746; EC 2.7.7.77): IPG59_00255 (QQR57954.1, 191 aa)
  Mo-molybdopterin + GTP + H(+) = Mo-molybdopterin guanine dinucleotide + diphosphate
- ThiF, Molybdopterin biosynthesis adenylyltransferase (COG0476; EC 2.7.7.80): IPG59_16985 (QQR56681.1, 375 aa), IPG59_17405 (QQR56757.1, 248 aa)
  [molybdopterin-synthase sulfur-carrier protein]-C-terminal Gly-Gly + ATP + H(+) = [molybdopterin-synthase sulfur-carrier protein]-C-terminal Gly-Gly-AMP + diphosphate
- MoeA, Molybdopterin Mo-transferase (COG0303; EC 2.10.1.1): IPG59_11015 (QQR59981.1, 413 aa)
  adenylyl-molybdopterin + molybdate = Mo-molybdopterin + AMP + H(+)
- MoaB, Molybdopterin adenylyltransferase MoaB/MogA (COG0521; EC 2.7.7.75): IPG59_11010 (QQR59980.1, 325 aa)
  molybdopterin + ATP + H(+) = adenylyl-molybdopterin + diphosphate
Not found in this genome: ModA (COG0725), ModB (COG4149), ModC (COG4148), MobB (COG1763)
